Organism: Wigglesworthia glossinidia endosymbiont of Glossina morsitans, genome GCF_000247565.1 (Gammaproteobacteria); 8 of 10 orthologous groups of one pathway present.

- PyrB, Asparta (COG0540; Hte carbamoyltransferase, catalytic subunit): WIGMOR_RS01495 (WP_014354075.1, 309 aa)
- PyrC, Dihydroorotase (COG0418; EC 3.5.2.3): WIGMOR_RS00460 (WP_014353890.1, 349 aa)
  (S)-dihydroorotate + H2O = N-carbamoyl-L-aspartate + H(+)
- PyrD, Dihydroorotate dehydrogenase (COG0167; EC 1.3.5.2): WIGMOR_RS03295 (WP_014354402.1, 336 aa)
  (S)-dihydroorotate + a quinone = orotate + a quinol
- PyrE, Orotate phosphoribosyltransferase (COG0461; EC 2.4.2.10): WIGMOR_RS01825 (WP_014354137.1, 215 aa)
  orotidine 5'-phosphate + diphosphate = orotate + 5-phospho-alpha-D-ribose 1-diphosphate
- PyrF, Orotidine-5'-phosphate decarboxylase (COG0284; EC 4.1.1.23): WIGMOR_RS02025 (WP_014354175.1, 244 aa)
  orotidine 5'-phosphate + H(+) = UMP + CO2
- Adk, Adenylate kinase (COG0563; EC 2.7.4.3): WIGMOR_RS01120 (WP_014354008.1, 213 aa)
  AMP + ATP = 2 ADP
- Ndk, Nucleoside diphosphate kinase (COG0105; EC 2.7.4.6): WIGMOR_RS00900 (WP_014353965.1, 142 aa)
  (1) a ribonucleoside 5'-diphosphate + ATP = a ribonucleoside 5'-triphosphate + ADP. (2) a 2'-deoxyribonucleoside 5'-diphosphate + ATP = a 2'-deoxyribonucleoside 5'-triphosphate + ADP
- PyrG, CTP synthase (UTP-ammonia lyase) (COG0504; EC 6.3.4.2): WIGMOR_RS02070 (WP_014354184.1, 543 aa)
  UTP + L-glutamine + ATP + H2O = CTP + L-glutamate + ADP + phosphate + 2 H(+)
Not found in this genome: AllB (COG0044), PyrH (COG0528)

Pathway or system: Pyrimidine biosynthesis.
